Regulon: SapurV1A.0182s0110 targets
Species: Salix purpurea
Database: PlantRegMap
Method: promoter scan with the factor's binding motif, no further support

Genes with the motif in their promoter (411):
SapurV1A.0401s0020, SapurV1A.0041s0380, SapurV1A.0765s0080, SapurV1A.0036s0330, SapurV1A.1884s0010, SapurV1A.0043s0080, SapurV1A.0753s0050, SapurV1A.1188s0070, SapurV1A.0081s0090, SapurV1A.0362s0330, SapurV1A.0088s0360, SapurV1A.3488s0030, SapurV1A.2625s0010, SapurV1A.0511s0150, SapurV1A.0264s0410, SapurV1A.0083s0200, SapurV1A.0998s0010, SapurV1A.2405s0030, SapurV1A.0017s0150, SapurV1A.0089s0670, SapurV1A.0072s0580, SapurV1A.1758s0050, SapurV1A.0559s0070, SapurV1A.0143s0070, SapurV1A.0096s0110,
SapurV1A.0098s0390, SapurV1A.0866s0080, SapurV1A.0371s0150, SapurV1A.1505s0040, SapurV1A.0348s0070, SapurV1A.1452s0040, SapurV1A.0188s0050, SapurV1A.1899s0040, SapurV1A.3141s0010, SapurV1A.1999s0010, SapurV1A.0010s0170, SapurV1A.0077s0360, SapurV1A.0088s0510, SapurV1A.0236s0400, SapurV1A.2483s0020, SapurV1A.0202s0100, SapurV1A.0301s0050, SapurV1A.1950s0040, SapurV1A.1430s0030, SapurV1A.1493s0010, SapurV1A.1030s0070, SapurV1A.3678s0010, SapurV1A.0561s0020, SapurV1A.1801s0040, SapurV1A.2268s0010,
SapurV1A.0400s0180, SapurV1A.1110s0120, SapurV1A.0010s0190, SapurV1A.0276s0060, SapurV1A.1919s0010, SapurV1A.0206s0200, SapurV1A.0010s1150, SapurV1A.0032s0130, SapurV1A.0827s0070, SapurV1A.0386s0250, SapurV1A.0981s0150, SapurV1A.0076s0120, SapurV1A.0214s0290, SapurV1A.0185s0160, SapurV1A.0019s1070, SapurV1A.0487s0220, SapurV1A.0736s0160, SapurV1A.0492s0220, SapurV1A.1711s0030, SapurV1A.0394s0050, SapurV1A.0184s0090, SapurV1A.1280s0010, SapurV1A.5414s0010, SapurV1A.0081s0160, SapurV1A.0010s0980,
SapurV1A.5528s0020, SapurV1A.1286s0030, SapurV1A.0262s0380, SapurV1A.1877s0020, SapurV1A.1554s0030, SapurV1A.0388s0230, SapurV1A.2140s0040, SapurV1A.1400s0050, SapurV1A.0067s0010, SapurV1A.0782s0020, SapurV1A.0604s0030, SapurV1A.0107s0050, SapurV1A.0274s0240, SapurV1A.6795s0010, SapurV1A.6135s0010, SapurV1A.0029s0660, SapurV1A.0236s0040, SapurV1A.0342s0160, SapurV1A.0290s0230, SapurV1A.0051s0660, SapurV1A.1686s0020, SapurV1A.4158s0020, SapurV1A.0285s0280, SapurV1A.1409s0010, SapurV1A.1135s0040,
SapurV1A.0866s0100, SapurV1A.1124s0130, SapurV1A.0518s0280, SapurV1A.0096s0100, SapurV1A.0001s2230, SapurV1A.0239s0330, SapurV1A.0092s0140, SapurV1A.1188s0080, SapurV1A.0118s0280, SapurV1A.0003s0140, SapurV1A.0146s0220, SapurV1A.0083s0020, SapurV1A.0024s0610, SapurV1A.0148s0040, SapurV1A.0586s0180, SapurV1A.0098s0020, SapurV1A.0910s0090, SapurV1A.0543s0180, SapurV1A.1817s0010, SapurV1A.1842s0010, SapurV1A.0204s0240, SapurV1A.0321s0370, SapurV1A.1249s0040, SapurV1A.0147s0230, SapurV1A.0019s0900,
SapurV1A.1640s0020, SapurV1A.1125s0090, SapurV1A.0489s0160, SapurV1A.0392s0060, SapurV1A.0053s0140, SapurV1A.0386s0220, SapurV1A.0321s0130, SapurV1A.0035s0080, SapurV1A.0495s0140, SapurV1A.0029s0730, SapurV1A.0063s0520, SapurV1A.1151s0070, SapurV1A.0002s0240, SapurV1A.0269s0270, SapurV1A.0806s0170, SapurV1A.4346s0010, SapurV1A.0369s0420, SapurV1A.0065s0210, SapurV1A.0018s0690, SapurV1A.1900s0050, SapurV1A.0243s0140, SapurV1A.1452s0050, SapurV1A.0474s0140, SapurV1A.1493s0070, SapurV1A.0071s0110,
SapurV1A.0451s0280, SapurV1A.0635s0070, SapurV1A.0119s0130, SapurV1A.0040s0070, SapurV1A.1420s0050, SapurV1A.0651s0080, SapurV1A.1456s0020, SapurV1A.0948s0030, SapurV1A.0347s0280, SapurV1A.0287s0050, SapurV1A.1452s0030, SapurV1A.0976s0040, SapurV1A.0096s0290, SapurV1A.0288s0040, SapurV1A.0338s0090, SapurV1A.1855s0010, SapurV1A.0273s0140, SapurV1A.2298s0040, SapurV1A.0601s0130, SapurV1A.0349s0160, SapurV1A.0046s0010, SapurV1A.1234s0020, SapurV1A.1405s0030, SapurV1A.0013s0750, SapurV1A.0757s0080,
SapurV1A.0010s0180, SapurV1A.2709s0010, SapurV1A.1929s0030, SapurV1A.0142s0110, SapurV1A.0371s0360, SapurV1A.2188s0020, SapurV1A.0394s0130, SapurV1A.0149s0240, SapurV1A.0484s0020, SapurV1A.0027s0320, SapurV1A.0132s0210, SapurV1A.0053s0520, SapurV1A.1739s0070, SapurV1A.0393s0170, SapurV1A.0107s0260, SapurV1A.0013s0490, SapurV1A.1114s0030, SapurV1A.0035s0750, SapurV1A.0012s0890, SapurV1A.1600s0010, SapurV1A.0004s0890, SapurV1A.0769s0130, SapurV1A.0025s0420, SapurV1A.0934s0050, SapurV1A.0028s0590,
SapurV1A.0037s0340, SapurV1A.0603s0090, SapurV1A.0234s0060, SapurV1A.0913s0080, SapurV1A.0133s0270, SapurV1A.2611s0020, SapurV1A.0326s0240, SapurV1A.1452s0060, SapurV1A.0326s0170, SapurV1A.0703s0090, SapurV1A.0151s0080, SapurV1A.0025s0230, SapurV1A.0108s0040, SapurV1A.0011s0070, SapurV1A.1327s0090, SapurV1A.0095s0350, SapurV1A.0384s0190, SapurV1A.5909s0010, SapurV1A.0281s0180, SapurV1A.1726s0050, SapurV1A.1131s0010, SapurV1A.0954s0030, SapurV1A.0147s0380, SapurV1A.0124s0070, SapurV1A.1788s0020,
SapurV1A.4119s0020, SapurV1A.0387s0100, SapurV1A.0244s0200, SapurV1A.0022s0160, SapurV1A.0071s0100, SapurV1A.1293s0030, SapurV1A.0036s0850, SapurV1A.0863s0180, SapurV1A.0312s0140, SapurV1A.0860s0140, SapurV1A.1296s0010, SapurV1A.0375s0040, SapurV1A.0164s0250, SapurV1A.0493s0090, SapurV1A.3023s0030, SapurV1A.0512s0050, SapurV1A.1178s0010, SapurV1A.2349s0070, SapurV1A.0240s0100, SapurV1A.0247s0140, SapurV1A.0048s0320, SapurV1A.1433s0040, SapurV1A.0337s0120, SapurV1A.0016s0930, SapurV1A.0058s0520,
SapurV1A.0822s0070, SapurV1A.0065s0090, SapurV1A.3269s0010, SapurV1A.0014s0070, SapurV1A.2439s0030, SapurV1A.3947s0010, SapurV1A.1493s0020, SapurV1A.4345s0010, SapurV1A.0371s0260, SapurV1A.0061s0250, SapurV1A.1733s0010, SapurV1A.3199s0020, SapurV1A.0189s0070, SapurV1A.0056s0200, SapurV1A.0027s0570, SapurV1A.5263s0010, SapurV1A.0190s0280, SapurV1A.0722s0240, SapurV1A.0389s0200, SapurV1A.0798s0200, SapurV1A.0204s0180, SapurV1A.1557s0090, SapurV1A.1239s0040, SapurV1A.0272s0220, SapurV1A.3456s0020,
SapurV1A.0418s0100, SapurV1A.0498s0260, SapurV1A.0213s0070, SapurV1A.0085s0010, SapurV1A.1842s0050, SapurV1A.2044s0020, SapurV1A.0400s0240, SapurV1A.0004s1320, SapurV1A.1785s0010, SapurV1A.2866s0010, SapurV1A.0679s0100, SapurV1A.0056s0490, SapurV1A.0030s0280, SapurV1A.0806s0040, SapurV1A.0578s0130, SapurV1A.0822s0080, SapurV1A.0088s0770, SapurV1A.0271s0280, SapurV1A.0285s0070, SapurV1A.0163s0010, SapurV1A.0205s0190, SapurV1A.0153s0410, SapurV1A.0014s0840, SapurV1A.0501s0060, SapurV1A.0312s0290,
SapurV1A.0785s0050, SapurV1A.0768s0090, SapurV1A.0274s0100, SapurV1A.0932s0090, SapurV1A.0238s0150, SapurV1A.0387s0090, SapurV1A.1243s0070, SapurV1A.0124s0060, SapurV1A.0095s0700, SapurV1A.0177s0120, SapurV1A.0018s0540, SapurV1A.2287s0030, SapurV1A.1000s0020, SapurV1A.0224s0180, SapurV1A.0017s0180, SapurV1A.0706s0180, SapurV1A.1964s0020, SapurV1A.0021s0090, SapurV1A.0040s0080, SapurV1A.0362s0260, SapurV1A.1631s0040, SapurV1A.0014s0830, SapurV1A.0742s0130, SapurV1A.0680s0020, SapurV1A.1216s0040,
SapurV1A.0086s0550, SapurV1A.4013s0010, SapurV1A.0843s0070, SapurV1A.0495s0100, SapurV1A.0268s0080, SapurV1A.0536s0120, SapurV1A.0796s0150, SapurV1A.0750s0110, SapurV1A.0928s0050, SapurV1A.0088s0300, SapurV1A.0135s0190, SapurV1A.0095s0480, SapurV1A.0742s0100, SapurV1A.0268s0200, SapurV1A.0866s0090, SapurV1A.3261s0010, SapurV1A.0393s0250, SapurV1A.0218s0330, SapurV1A.0839s0050, SapurV1A.0009s1270, SapurV1A.0382s0280, SapurV1A.0057s0440, SapurV1A.0677s0030, SapurV1A.0573s0050, SapurV1A.3522s0010,
SapurV1A.0342s0030, SapurV1A.0369s0400, SapurV1A.0357s0060, SapurV1A.0927s0100, SapurV1A.0685s0250, SapurV1A.0968s0090, SapurV1A.0057s0280, SapurV1A.0839s0060, SapurV1A.0608s0020, SapurV1A.1505s0030, SapurV1A.0024s0350, SapurV1A.0004s0420, SapurV1A.1726s0020, SapurV1A.0008s0750, SapurV1A.0384s0060, SapurV1A.0422s0030, SapurV1A.0029s0180, SapurV1A.0199s0330, SapurV1A.0045s0190, SapurV1A.1452s0020, SapurV1A.0172s0210, SapurV1A.1610s0090, SapurV1A.0029s0740, SapurV1A.0237s0450, SapurV1A.1138s0080,
SapurV1A.0042s0440, SapurV1A.0107s0080, SapurV1A.0465s0220, SapurV1A.0958s0030, SapurV1A.0064s0400, SapurV1A.3343s0010, SapurV1A.0729s0240, SapurV1A.0095s0010, SapurV1A.0379s0360, SapurV1A.0033s0410, SapurV1A.0253s0350, SapurV1A.0695s0050, SapurV1A.0007s0400, SapurV1A.1235s0020, SapurV1A.2403s0010, SapurV1A.0937s0080, SapurV1A.1656s0040, SapurV1A.1239s0010, SapurV1A.0009s0460, SapurV1A.3063s0010, SapurV1A.0201s0150, SapurV1A.0539s0030, SapurV1A.0418s0110, SapurV1A.0452s0150, SapurV1A.0719s0030,
SapurV1A.1235s0010, SapurV1A.1158s0070, SapurV1A.2293s0020, SapurV1A.0685s0160, SapurV1A.0133s0110, SapurV1A.0109s0010, SapurV1A.0072s0680, SapurV1A.0306s0170, SapurV1A.0506s0060, SapurV1A.0061s0260, SapurV1A.0690s0150
